Pathway: Lysine degradation - Caldimonas aquatica
KEGG pathway saqa00310
Organism: Caldimonas aquatica (Prokaryotes > Bacteria > Betaproteobacteria > Caldimonas)
The steps and any description are KEGG's general ones. This genome's genes are matched to them by orthology.
Class: Metabolism > Amino acid metabolism

Reactions
* 5-Oxopentanoate <=> Glutarate. 5-Oxopentanoate + NAD+ + H2O <=> Glutarate + NADH + H+ (R02401, EC 1.2.1.20). Catalysed by succinate-semialdehyde dehydrogenase / glutarate-semialdehyde dehydrogenase: OMP39_10135.
* Glutarate => Glutaryl-CoA. Glutarate + Succinyl-CoA <=> Glutaryl-CoA + Succinate (R13035, EC 2.8.3.-). Catalysed by glutaryl-CoA transferase: OMP39_03695.
* Glutaryl-CoA => Crotonoyl-CoA. Glutaryl-CoA + Electron-transferring flavoprotein <=> Crotonoyl-CoA + Reduced electron-transferring flavoprotein + CO2 (R02488, EC 1.3.8.6). Catalysed by glutaryl-CoA dehydrogenase: OMP39_03700.
* Crotonoyl-CoA => (S)-3-Hydroxybutanoyl-CoA. (S)-3-Hydroxybutanoyl-CoA <=> Crotonoyl-CoA + H2O (R03026, EC 4.2.1.17). Catalysed by enoyl-CoA hydratase: OMP39_03125.
* Acetoacetyl-CoA => Acetyl-CoA. 2 Acetyl-CoA <=> CoA + Acetoacetyl-CoA (R00238, EC 2.3.1.9). Catalysed by acetyl-CoA C-acetyltransferase: OMP39_07230, OMP39_12675, OMP39_04950, OMP39_07925.
* L-2-Aminoadipate 6-semialdehyde <=> L-2-Aminoadipate (R13037). Catalysed by L-aminoadipate-semialdehyde dehydrogenase: OMP39_03680.
* [Dihydrolipoyllysine-residue succinyltransferase] S-glutaryldihydrolipoyllysine => Glutaryl-CoA. Glutaryl-CoA + Enzyme N6-(dihydrolipoyl)lysine <=> CoA + [Dihydrolipoyllysine-residue succinyltransferase] S-glutaryldihydrolipoyllysine (R02571, EC 2.3.1.61). Catalysed by 2-oxoglutarate dehydrogenase E2 component (dihydrolipoamide succinyltransferase): odhB (OMP39_08750).
* Enzyme N6-(dihydrolipoyl)lysine => Enzyme N6-(lipoyl)lysine. Enzyme N6-(dihydrolipoyl)lysine + NAD+ <=> Enzyme N6-(lipoyl)lysine + NADH + H+ (R07618, EC 1.8.1.4). Catalysed by dihydrolipoyl dehydrogenase: lpdA (OMP39_06495), lpdA (OMP39_08745).
* D-Lysine <=> 6-Amino-2-oxohexanoate. D-Lysine + 2-Oxo acid <=> 6-Amino-2-oxohexanoate + D-Amino acid (R02851, EC 2.6.1.21). Catalysed by D-alanine transaminase: OMP39_11815.
